MapMan bin: RNA > regulation of transcription > unclassified;RNA > regulation of transcription > PHD finger transcription factor;RNA
Species: Chlamydomonas reinhardtii
Database: MapMan bin assignment (MapMan 3, JGI v5.5)
Parent bin: RNA > regulation of transcription > unclassified;RNA > regulation of transcription
Child terms with annotated genes: RNA > regulation of transcription > unclassified;RNA > regulation of transcription > PHD finger transcription factor;RNA > regulation of transcription (1)

RNA > regulation of transcription > unclassified;RNA > regulation of transcription > PHD finger transcription factor;RNA > regulation of transcription (1):
- CHLRE_16g675246v5 (uncharacterized protein)
